A KEGG organism pathway
Organism: Limnospira fusiformis (Prokaryotes > Bacteria > Cyanobacteriota > Limnospira)
Projected from a reference pathway through KEGG orthologs, so not all of it need apply to this organism.

Reactions:
3-Dehydrosphinganine => Sphinganine. Sphinganine + NADP+ <=> 3-Dehydrosphinganine + NADPH + H+ (R02978, EC 1.1.1.102). Catalysed by 3-dehydrosphinganine reductase: HFV01_11640.
Sphingosine => Sphingosine 1-phosphate. Sphingosine + ATP <=> Sphingosine 1-phosphate + ADP (R01926, EC 2.7.1.91). Catalysed by sphingosine kinase: HFV01_16505.
Sphinganine => Sphinganine 1-phosphate. ATP + Sphinganine <=> ADP + Sphinganine 1-phosphate (R02976, EC 2.7.1.91). Catalysed by sphingosine kinase: HFV01_16505.
Glucosylceramide => N-Acylsphingosine. Glucosylceramide + H2O <=> D-Glucose + N-Acylsphingosine (R01498, EC 3.2.1.45). Catalysed by non-lysosomal glucosylceramidase: HFV01_17240.
D-Glucosylsphingosine => Sphingosine. D-Glucosylsphingosine + H2O <=> D-Glucose + Sphingosine (R13178, EC 3.2.1.45). Catalysed by non-lysosomal glucosylceramidase: HFV01_17240.

The pathway described above: Sphingolipid metabolism - Limnospira fusiformis
KEGG pathway lfs00600
Class: Metabolism > Lipid metabolism
